MapMan bin: Phytohormone action > signalling peptides > NCRP (non-cysteine-rich-peptide) category > IDL-peptide activity > IDA/IDL-peptide receptor (HAESA)
Species: Gossypium hirsutum
Database: MapMan bin assignment (PLAZA 5.0)
Identifier: 11.10.1.5.2
Parent bin: Phytohormone action > signalling peptides > NCRP (non-cysteine-rich-peptide) category > IDL-peptide activity

Genes assigned to this bin (8):
Gohir.A02G147800, Gohir.A03G154500, Gohir.A05G158700, Gohir.A10G028200, Gohir.D02G177400, Gohir.D03G032600, Gohir.D05G161400, Gohir.D10G028600
